TRNA-queuosine biosynthesis in Gellertiella hungarica

Class: tRNA modification. Proteins placed by automatic annotation (unreviewed entries).

Member: preQ1 synthase (EC 1.7.1.13). Genes: queF (GGR23_000517, A0A7W6J225)
  7-aminomethyl-7-carbaguanine + 2 NADP(+) = 7-cyano-7-carbaguanine + 2 NADPH + 3 H(+) [RHEA:13409]
Member: tRNA-guanosine(34) preQ1 transglycosylase (EC 2.4.2.29). Genes: tgt (GGR23_001962, A0A7W6NJU3)
  7-aminomethyl-7-carbaguanine + guanosine(34) in tRNA = 7-aminomethyl-7-carbaguanosine(34) in tRNA + guanine [RHEA:24104]
Member: S-adenosylmethionine:tRNA ribosyltransferase-isomerase (EC 2.4.99.17). Genes: queA (GGR23_001963, A0A7W6J6E3)
  7-aminomethyl-7-carbaguanosine(34) in tRNA + S-adenosyl-L-methionine = epoxyqueuosine(34) in tRNA + adenine + L-methionine + 2 H(+) [RHEA:32155]
Member: epoxyqueuosine reductase (EC 1.17.99.6). Genes: queG (GGR23_000911, A0A7W6J2T2)
  epoxyqueuosine(34) in tRNA + AH2 = queuosine(34) in tRNA + A + H2O [RHEA:32159]
